Riboflavin biosynthesis in Fusobacterium hominis

Class: Cofactor biosynthesis. Proteins placed by automatic annotation (unreviewed entries).

Sub-pathway: 2-hydroxy-3-oxobutyl phosphate from D-ribulose 5-phosphate
Step 1 of 1: 3,4-dihydroxy-2-butanone-4-phosphate synthase (EC 4.1.99.12); GTP cyclohydrolase II (EC 3.5.4.25). Genes: ribBA (H9Q81_05750, A0A7G9GUL3)
  D-ribulose 5-phosphate = (2S)-2-hydroxy-3-oxobutyl phosphate + formate + H(+) [RHEA:18457]
  GTP + 4 H2O = 2,5-diamino-6-hydroxy-4-(5-phosphoribosylamino)-pyrimidine + formate + 2 phosphate + 3 H(+) [RHEA:23704]

Sub-pathway: 5-amino-6-(D-ribitylamino)uracil from GTP
Step 2 of 4: diaminohydroxyphosphoribosylaminopyrimidine deaminase (EC 3.5.4.26); 5-amino-6-(5-phosphoribosylamino)uracil reductase (EC 1.1.1.193). Genes: ribD (H9Q81_05760, A0A7G9GUL4)
  2,5-diamino-6-hydroxy-4-(5-phosphoribosylamino)-pyrimidine + H2O + H(+) = 5-amino-6-(5-phospho-D-ribosylamino)uracil + NH4(+) [RHEA:21868]
  5-amino-6-(5-phospho-D-ribitylamino)uracil + NADP(+) = 5-amino-6-(5-phospho-D-ribosylamino)uracil + NADPH + H(+) [RHEA:17845]

Sub-pathway: riboflavin from 2-hydroxy-3-oxobutyl phosphate and 5-amino-6-(D-ribitylamino)uracil
Step 1 of 2: 6,7-dimethyl-8-ribityllumazine synthase (EC 2.5.1.78). Genes: ribH (H9Q81_05765, A0A7G9GUL5)
  (2S)-2-hydroxy-3-oxobutyl phosphate + 5-amino-6-(D-ribitylamino)uracil = 6,7-dimethyl-8-(1-D-ribityl)lumazine + phosphate + 2 H2O + H(+) [RHEA:26152]
